A KEGG organism pathway
Organism: Leptotrichia hongkongensis (Prokaryotes > Bacteria > Fusobacteriota > Leptotrichia)
Genes are placed on KEGG's reference pathway by orthology. The organism may not use every step.
Only part of this genome's gene assignments is listed here.

Reaction sequence 1 (genes listed for only part of it)
1) D-Glucose 1-phosphate => UDP-glucose. UTP + D-Glucose 1-phosphate <=> Diphosphate + UDP-glucose (R00289, EC 2.7.7.9). Catalysed by UTP--glucose-1-phosphate uridylyltransferase: JMUB5056_1138.
2) UDP-glucose => Amylose. Reaction R00292.
3) From the substrate of step 1: D-Glucose 1-phosphate => ADP-glucose. ATP + D-Glucose 1-phosphate <=> Diphosphate + ADP-glucose (R00948, EC 2.7.7.27). Catalysed by glucose-1-phosphate adenylyltransferase: JMUB5056_2067.
4) ADP-glucose => Amylose. ADP-glucose + Amylose <=> ADP + Amylose (R02421, EC 2.4.1.21). Catalysed by starch synthase: JMUB5056_2068.
5) Amylose <=> Starch (R02110, EC 2.4.1.18). Catalysed by 1,4-alpha-glucan branching enzyme: JMUB5056_0390.

Reaction sequence 2
1) Starch => D-Glucose 1-phosphate. Starch + Orthophosphate <=> Amylose + D-Glucose 1-phosphate (R02111, EC 2.4.1.1). Catalysed by glycogen phosphorylase: JMUB5056_0357, JMUB5056_1475; 4-alpha-glucanotransferase: JMUB5056_0746.
2) D-Glucose 1-phosphate <=> D-Glucose 6-phosphate (R08639, EC 5.4.2.2). Catalysed by phosphoglucomutase: JMUB5056_0162.

Further reactions
  D-Glucose => D-Glucose 6-phosphate. ATP + D-Glucose <=> ADP + D-Glucose 6-phosphate (R00299, EC 2.7.1.2). Catalysed by glucokinase: JMUB5056_0941.
  D-Glucose 6-phosphate <=> D-Fructose 6-phosphate (R00771, EC 5.3.1.9). Catalysed by glucose-6-phosphate isomerase: pgi (JMUB5056_2058).
  alpha,alpha'-Trehalose 6-phosphate => D-Glucose + D-Glucose 6-phosphate. H2O + alpha,alpha'-Trehalose 6-phosphate <=> D-Glucose + D-Glucose 6-phosphate (R00837, EC 3.2.1.122, 3.2.1.93). Catalysed by trehalose-6-phosphate hydrolase: JMUB5056_0930; maltose-6'-phosphate glucosidase: malH2 (JMUB5056_0754).
  alpha,alpha-Trehalose => alpha,alpha'-Trehalose 6-phosphate. alpha,alpha-Trehalose + Protein N(pi)-phospho-L-histidine <=> alpha,alpha'-Trehalose 6-phosphate + Protein histidine (R02780, EC 2.7.1.201). Catalysed by sugar PTS system EIIA component: JMUB5056_0917.
  Cellobiose => 6-Phospho-beta-D-glucosyl-(1,4)-D-glucose. Protein N(pi)-phospho-L-histidine + Cellobiose <=> Protein histidine + 6-Phospho-beta-D-glucosyl-(1,4)-D-glucose (R11172, EC 2.7.1.205). Catalysed by cellobiose PTS system EIIA component: JMUB5056_0857; cellobiose PTS system EIIB component: JMUB5056_0759, JMUB5056_0855, JMUB5056_1299; cellobiose PTS system EIIC component: JMUB5056_0760, JMUB5056_1300.
  6-Phospho-beta-D-glucosyl-(1,4)-D-glucose => D-Glucose 6-phosphate + D-Glucose. 6-Phospho-beta-D-glucosyl-(1,4)-D-glucose + H2O <=> D-Glucose + D-Glucose 6-phosphate (R00839, EC 3.2.1.86). Catalysed by 6-phospho-beta-glucosidase: JMUB5056_1297; 6-phospho-beta-glucosidase: JMUB5056_0080.
  Starch <=> Dextrin + Maltose (R02112, EC 3.2.1.1, 3.2.1.133). Catalysed by alpha-amylase: JMUB5056_1570; cyclomaltodextrinase / maltogenic alpha-amylase / neopullulanase: JMUB5056_0882, JMUB5056_2056.
  Maltose => Maltose 6'-phosphate. Protein N(pi)-phospho-L-histidine + Maltose <=> Protein histidine + Maltose 6'-phosphate (R04111, EC 2.7.1.208). Catalysed by alpha-glucoside PTS system EIICB component: glvC2 (JMUB5056_0752); sugar PTS system EIIA component: JMUB5056_0917.
  Maltose 6'-phosphate => D-Glucose + D-Glucose 6-phosphate. H2O + Maltose 6'-phosphate <=> D-Glucose + D-Glucose 6-phosphate (R00838, EC 3.2.1.122). Catalysed by maltose-6'-phosphate glucosidase: malH2.
  Maltose 6'-phosphate => Maltose. Maltose 6'-phosphate + H2O <=> Maltose + Orthophosphate (R10486, EC 3.1.3.90). Catalysed by maltose 6'-phosphate phosphatase: JMUB5056_0751.
  Maltose => D-Glucose + Amylose. Amylose + n D-Glucose <=> n Maltose (R05196, EC 2.4.1.25). Catalysed by 4-alpha-glucanotransferase: JMUB5056_0746.
  Cyclomaltodextrin => Maltodextrin. Cyclomaltodextrin + H2O <=> Maltodextrin (R03122, EC 3.2.1.54). Catalysed by cyclomaltodextrinase / maltogenic alpha-amylase / neopullulanase: JMUB5056_0882, JMUB5056_2056.
  Maltodextrin => Maltose. Maltodextrin + H2O <=> Maltose (R11262, EC 3.2.1.1, 3.2.1.133). Catalysed by alpha-amylase: JMUB5056_1570; cyclomaltodextrinase / maltogenic alpha-amylase / neopullulanase: JMUB5056_0882, JMUB5056_2056.
  Sucrose => D-Glucose + D-Fructose. Sucrose + H2O <=> D-Fructose + D-Glucose (R00801, EC 3.2.1.26). Catalysed by beta-fructofuranosidase: JMUB5056_1367.
  D-Fructose => D-Fructose 6-phosphate. ATP + D-Fructose <=> ADP + D-Fructose 6-phosphate (R00760, EC 2.7.1.4). Catalysed by fructokinase: JMUB5056_0605.
  Sucrose => Sucrose 6-phosphate. Sucrose + Protein N(pi)-phospho-L-histidine <=> Sucrose 6-phosphate + Protein histidine (R00811, EC 2.7.1.211). Catalysed by sucrose PTS system EIIBCA or EIIBC component: JMUB5056_1303, JMUB5056_2027.
  Sucrose 6-phosphate => D-Fructose + D-Glucose 6-phosphate. Sucrose 6-phosphate + H2O <=> D-Fructose + D-Glucose 6-phosphate (R03921, EC 3.2.1.26). Catalysed by beta-fructofuranosidase: JMUB5056_1367.

The pathway described above: Starch and sucrose metabolism - Leptotrichia hongkongensis
KEGG pathway lhg00500
Class: Metabolism > Carbohydrate metabolism

Modules complete in this genome
  Glycogen biosynthesis, glucose-1P => glycogen/starch (M00854)
